Pyrimidine metabolism in Limosilactobacillus gorillae
Subsystem of Lactobacillus gorillae strain KZ01(T)=JCM19575(T)=DSM28356(T) (Tjmoutinho/Lactobacillus), a genome-scale metabolic model of Limosilactobacillus gorillae. It holds 40 reactions and 37 genes.
The model file names no subsystems; reactions are grouped by the subsystem or pathway that their identifiers have in BiGG, VMH, KEGG or MetaCyc, so a group may be only a fragment of its pathway.

1. ATP:CMP phosphotransferase, EC 2.7.4.14, 2.7.4.25
   ATP + CMP + H+ <-> ADP + CDP  (cytosol)
   Genes: 1450649_._3_._peg_._846

2. 2'-Deoxycytidine diphosphate:oxidized-thioredoxin 2'-oxidoreductase, EC 1.17.4.1
   CDP + trdrd -> H2O + dCDP + trdox  (cytosol)
   Genes: (1450649_._3_._peg_._10 or 1450649_._3_._peg_._397) and (1450649_._3_._peg_._11 or 1450649_._3_._peg_._12 or 1450649_._3_._peg_._396) and (1450649_._3_._peg_._154 or 1450649_._3_._peg_._9)

3. ATP:dCDP phosphotransferase, EC 2.7.4.6
   ATP + dCDP <-> ADP + dCTP  (cytosol)
   Genes: 1450649_._3_._peg_._1599

4. ATP:dCMP phosphotransferase, EC 2.7.4.14, 2.7.4.25
   ATP + H+ + dCMP <-> ADP + dCDP  (cytosol)
   Genes: 1450649_._3_._peg_._846

5. NADPH:oxidized-thioredoxin oxidoreductase, EC 1.6.4.5, 1.8.1.9
   NADPH + H+ + trdox <-> NADP + trdrd  (cytosol)
   Genes: 1450649_._3_._peg_._1058 or 1450649_._3_._peg_._114

6. 2'-Deoxyuridine 5'-triphosphate:oxydized-thioredoxin 2'-oxidoreductase, EC 1.17.4.2
   CTP + trdrd -> H2O + dCTP + trdox  (cytosol)
   Genes: 1450649_._3_._peg_._1534

7. 2'-Deoxyuridine 5'-triphosphate:oxydized-thioredoxin 2'-oxidoreductase, EC 1.17.4.2
   UTP + trdrd -> H2O + dUTP + trdox  (cytosol)
   Genes: 1450649_._3_._peg_._1534

8. ATP:dUDP phosphotransferase, EC 2.7.4.6
   ATP + dUDP <-> ADP + dUTP  (cytosol)
   Genes: 1450649_._3_._peg_._1599

9. dUTP nucleotidohydrolase, EC 3.6.1.19, 3.6.1.23
   H2O + dUTP -> PPi + 2 H+ + dUMP  (cytosol)
   Genes: 1450649_._3_._peg_._502

10. ATP:deoxyuridine 5'-phosphotransferase, EC 2.7.1.21
   ATP + Deoxyuridine <-> ADP + H+ + dUMP  (cytosol)
   Genes: 1450649_._3_._peg_._1018

11. ATP:dUMP phosphotransferase, EC 2.7.4.4, 2.7.4.9
   ATP + H+ + dUMP <-> ADP + dUDP  (cytosol)
   Genes: 1450649_._3_._peg_._1131

12. 5,10-Methylenetetrahydrofolate:dUMP C-methyltransferase, EC 2.1.1.45
   5-10-Methylenetetrahydrofolate + dUMP -> dTMP + Dihydrofolate  (cytosol)
   Genes: 1450649_._3_._peg_._1404

13. ATP:thymidine 5'-phosphotransferase, EC 2.7.1.21
   ATP + Thymidine <-> ADP + H+ + dTMP  (cytosol)
   Genes: 1450649_._3_._peg_._1018

14. ATP:dTMP phosphotransferase, EC 2.7.4.12, 2.7.4.13, 2.7.4.9
   ATP + H+ + dTMP <-> ADP + dTDP  (cytosol)
   Genes: 1450649_._3_._peg_._404

15. ATP:dTDP phosphotransferase, EC 2.7.4.6
   ATP + dTDP <-> ADP + TTP  (cytosol)
   Genes: 1450649_._3_._peg_._1599

16. 2'-Deoxyuridine 5'-diphosphate:oxidized-thioredoxin 2'-oxidoreductase, EC 1.17.4.1
   UDP + trdrd -> H2O + dUDP + trdox  (cytosol)
   Genes: (1450649_._3_._peg_._10 or 1450649_._3_._peg_._397) and (1450649_._3_._peg_._11 or 1450649_._3_._peg_._12 or 1450649_._3_._peg_._396) and (1450649_._3_._peg_._154 or 1450649_._3_._peg_._9)

17. ATP:CDP phosphotransferase, EC 2.7.4.6
   ATP + CDP <-> ADP + CTP  (cytosol)
   Genes: 1450649_._3_._peg_._1599

18. UTP:ammonia ligase(ADP-forming), EC 6.3.4.2
   ATP + NH3 + UTP <-> ADP + Phosphate + CTP + 2 H+  (cytosol)
   Genes: 1450649_._3_._peg_._1419 or 1450649_._3_._peg_._1113

19. Cytosine aminohydrolase, EC 3.5.4.1
   H2O + H+ + Cytosine -> NH3 + Uracil  (cytosol)
   Genes: 1450649_._3_._peg_._1584

20. uracil hydro-lyase (adding D-ribose 5-phosphate;pseudouridine-5'-phosphate-forming), EC 3.2.-.-, 4.2.1.70
   Uracil + ribose-5-phosphate -> H2O + Pseudouridine 5'-phosphate  (cytosol)
   Genes: 1450649_._3_._peg_._1233 and 1450649_._3_._peg_._851

21. UMP:diphosphate phospho-alpha-D-ribosyltransferase, EC 2.4.2.9
   Uracil + PRPP -> PPi + H+ + UMP  (cytosol)
   Genes: 1450649_._3_._peg_._1013 and 1450649_._3_._peg_._543

22. GTP:uridine 5'-phosphotransferase, EC 2.7.1.48
   GTP + Uridine <-> GDP + H+ + UMP  (cytosol)
   Genes: 1450649_._3_._peg_._705

23. ATP:UMP phosphotransferase, EC 2.7.4.14, 2.7.4.22, 2.7.4.4
   ATP + H+ + UMP <-> ADP + UDP  (cytosol)
   Genes: 1450649_._3_._peg_._630 or 1450649_._3_._peg_._1131

24. ATP:uridine 5'-phosphotransferase, EC 2.7.1.48
   ATP + Uridine <-> ADP + H+ + UMP  (cytosol)
   Genes: 1450649_._3_._peg_._705

25. ITP:uridine 5'-phosphotransferase, EC 2.7.1.48
   ITP + Uridine <-> H+ + IDP + UMP  (cytosol)
   Genes: 1450649_._3_._peg_._705

26. ITP:cytidine 5'-phosphotransferase, EC 2.7.1.48
   ITP + Cytidine <-> CMP + H+ + IDP  (cytosol)
   Genes: 1450649_._3_._peg_._846

27. dCMP aminohydrolase, EC 3.5.4.12
   H2O + H+ + dCMP -> NH3 + dUMP  (cytosol)
   Genes: 1450649_._3_._peg_._307

28. Orotidine-5'-phosphate:diphosphate phospho-alpha-D-ribosyl-transferase, EC 2.4.2.10
   PRPP + Orotate -> PPi + H+ + Orotidylic acid  (cytosol)
   Genes: 1450649_._3_._peg_._545 or 1450649_._3_._peg_._43

29. orotidine-5'-phosphate carboxy-lyase (UMP-forming), EC 4.1.1.23
   H+ + Orotidylic acid -> CO2 + UMP  (cytosol)
   Genes: 1450649_._3_._peg_._544

30. (S)-Dihydroorotate amidohydrolase, EC 3.5.2.3
   H2O + S-Dihydroorotate <-> H+ + N-Carbamoyl-L-aspartate  (cytosol)
   Genes: 1450649_._3_._peg_._1201

31. GTP:cytidine 5'-phosphotransferase, EC 2.7.1.-, 2.7.1.48
   GTP + Cytidine <-> GDP + CMP + H+  (cytosol)
   Genes: 1450649_._3_._peg_._705

32. 5-Methylcytosine aminohydrolase, EC 3.5.4.1
   H2O + H+ + 5-Methylcytosine -> NH3 + Thymine  (cytosol)
   Genes: 1450649_._3_._peg_._1584

33. hydrogen-carbonate:L-glutamine amido-ligase (ADP-forming, carbamate-phosphorylating), EC 6.3.5.5
   H2O + 2 ATP + L-Glutamine + H2CO3 -> 2 ADP + Phosphate + L-Glutamate + 2 H+ + Carbamoylphosphate  (cytosol)
   Genes: (1450649_._3_._peg_._1202 or 1450649_._3_._peg_._1234) and (1450649_._3_._peg_._1203 or 1450649_._3_._peg_._1235)

34. Carbamoyl-phosphate:L-aspartate carbamoyltransferase, EC 2.1.3.2
   L-Aspartate + Carbamoylphosphate -> Phosphate + H+ + N-Carbamoyl-L-aspartate  (cytosol)
   Genes: 1450649_._3_._peg_._1200

35. ATP:cytidine 5'-phosphotransferase, EC 2.7.1.-, 2.7.1.213, 2.7.1.48
   ATP + Cytidine <-> ADP + CMP + H+  (cytosol)
   Genes: 1450649_._3_._peg_._705

36. Deoxycytidine aminohydrolase, EC 3.5.4.14, 3.5.4.5
   H2O + H+ + Deoxycytidine -> NH3 + Deoxyuridine  (cytosol)
   Genes: 1450649_._3_._peg_._1123

37. Cytidine aminohydrolase, EC 3.5.4.5
   H2O + H+ + Cytidine -> NH3 + Uridine  (cytosol)
   Genes: 1450649_._3_._peg_._1123

38. ATP:UDP phosphotransferase, EC 2.7.4.6
   ATP + UDP <-> ADP + UTP  (cytosol)
   Genes: 1450649_._3_._peg_._1599

39. UTP:L-glutamine amido-ligase (ADP-forming), EC 6.3.4.2
   H2O + ATP + L-Glutamine + UTP -> ADP + Phosphate + L-Glutamate + CTP + 2 H+  (cytosol)
   Genes: 1450649_._3_._peg_._1419 or 1450649_._3_._peg_._1113

40. UTP:cytidine 5'-phosphotransferase, EC 2.7.1.48
   UTP + Cytidine <-> UDP + CMP + H+  (cytosol)
   Genes: 1450649_._3_._peg_._705